A KEGG organism pathway
Organism: Algicella marina (Prokaryotes > Bacteria > Alphaproteobacteria > Algicella)
Genes are placed on KEGG's reference pathway by orthology. The organism may not use every step.

## Reaction sequence 1
1) Pyruvate => (S)-2-Acetolactate. (S)-2-Acetolactate + CO2 <=> 2 Pyruvate (R00226, EC 2.2.1.6). Catalysed by acetolactate synthase I/II/III large subunit: GO499_07005, GO499_15725; acetolactate synthase I/III small subunit: ilvN (GO499_07020).
2) (S)-2-Acetolactate <=> 3-Hydroxy-3-methyl-2-oxobutanoic acid (R05071, EC 1.1.1.86). Catalysed by ketol-acid reductoisomerase: ilvC (GO499_07615).
3) 3-Hydroxy-3-methyl-2-oxobutanoic acid <=> (R)-2,3-Dihydroxy-3-methylbutanoate. (R)-2,3-Dihydroxy-3-methylbutanoate + NADP+ <=> 3-Hydroxy-3-methyl-2-oxobutanoic acid + NADPH + H+ (R04440, EC 1.1.1.86). Catalysed by ketol-acid reductoisomerase: ilvC.
- Alternative to steps 2-3: (S)-2-Acetolactate => (R)-2,3-Dihydroxy-3-methylbutanoate. (R)-2,3-Dihydroxy-3-methylbutanoate + NADP+ <=> (S)-2-Acetolactate + NADPH + H+ (R04439, EC 1.1.1.86). Catalysed by ketol-acid reductoisomerase: ilvC.
4) (R)-2,3-Dihydroxy-3-methylbutanoate => 3-Methyl-2-oxobutanoic acid. (R)-2,3-Dihydroxy-3-methylbutanoate <=> 3-Methyl-2-oxobutanoic acid + H2O (R04441, EC 4.2.1.9). Catalysed by dihydroxy-acid dehydratase: ilvD (GO499_17600).
5) 3-Methyl-2-oxobutanoic acid => L-Valine. L-Valine + 2-Oxoglutarate <=> 3-Methyl-2-oxobutanoic acid + L-Glutamate (R01214, EC 2.6.1.42). Catalysed by branched-chain amino acid aminotransferase: GO499_00600, GO499_13925, GO499_17790.
6) New starting compound: 2-Oxobutanoate => (S)-2-Aceto-2-hydroxybutanoate. Pyruvate + 2-Oxobutanoate <=> (S)-2-Aceto-2-hydroxybutanoate + CO2 (R08648, EC 2.2.1.6). Catalysed by acetolactate synthase I/II/III large subunit: GO499_07005, GO499_15725; acetolactate synthase I/III small subunit: ilvN.
7) (S)-2-Aceto-2-hydroxybutanoate <=> (R)-3-Hydroxy-3-methyl-2-oxopentanoate (R05069, EC 1.1.1.86). Catalysed by ketol-acid reductoisomerase: ilvC.
8) (R)-3-Hydroxy-3-methyl-2-oxopentanoate <=> (R)-2,3-Dihydroxy-3-methylpentanoate. (R)-2,3-Dihydroxy-3-methylpentanoate + NADP+ <=> (R)-3-Hydroxy-3-methyl-2-oxopentanoate + NADPH + H+ (R05068, EC 1.1.1.86). Catalysed by ketol-acid reductoisomerase: ilvC.
9) (R)-2,3-Dihydroxy-3-methylpentanoate => (S)-3-Methyl-2-oxopentanoic acid. (R)-2,3-Dihydroxy-3-methylpentanoate <=> (S)-3-Methyl-2-oxopentanoic acid + H2O (R05070, EC 4.2.1.9). Catalysed by dihydroxy-acid dehydratase: ilvD.
10) (S)-3-Methyl-2-oxopentanoic acid => L-Isoleucine. L-Isoleucine + 2-Oxoglutarate <=> (S)-3-Methyl-2-oxopentanoic acid + L-Glutamate (R02199, EC 2.6.1.42). Catalysed by branched-chain amino acid aminotransferase: GO499_00600, GO499_13925, GO499_17790.

## Reaction sequence 2
1) 3-Methyl-2-oxobutanoic acid + Acetyl-CoA => alpha-Isopropylmalate. alpha-Isopropylmalate + CoA <=> Acetyl-CoA + 3-Methyl-2-oxobutanoic acid + H2O (R01213, EC 2.3.3.13). Catalysed by 2-isopropylmalate synthase: GO499_07750, GO499_09980.
2) alpha-Isopropylmalate <=> (2R,3S)-3-Isopropylmalate. alpha-Isopropylmalate <=> 2-Isopropylmaleate + H2O (R03968, EC 4.2.1.33). Catalysed by 3-isopropylmalate/(R)-2-methylmalate dehydratase large subunit: leuC (GO499_15215); 3-isopropylmalate/(R)-2-methylmalate dehydratase small subunit: leuD (GO499_15220). Then: (2R,3S)-3-Isopropylmalate <=> 2-Isopropylmaleate + H2O (R04001, EC 4.2.1.33). Catalysed by 3-isopropylmalate/(R)-2-methylmalate dehydratase large subunit: leuC; 3-isopropylmalate/(R)-2-methylmalate dehydratase small subunit: leuD.
3) (2R,3S)-3-Isopropylmalate => 4-Methyl-2-oxopentanoate. (2R,3S)-3-Isopropylmalate + NAD+ <=> (2S)-2-Isopropyl-3-oxosuccinate + NADH + H+ (R04426, EC 1.1.1.85). Catalysed by 3-isopropylmalate dehydrogenase: GO499_14560, leuB (GO499_15245). Then: 4-Methyl-2-oxopentanoate + CO2 <=> (2S)-2-Isopropyl-3-oxosuccinate (R01652). Non-enzymatic.

## Reaction sequence 3 (genes listed for only part of it)
1) Pyruvate => (R)-2-Methylmalate. Reaction R07399. No gene is listed for this step.
2) (R)-2-Methylmalate => 2-Methylmaleate. (R)-2-Methylmalate <=> 2-Methylmaleate + H2O (R03896, EC 4.2.1.35). Catalysed by 3-isopropylmalate/(R)-2-methylmalate dehydratase large subunit: leuC; 3-isopropylmalate/(R)-2-methylmalate dehydratase small subunit: leuD.
3) 2-Methylmaleate => D-erythro-3-Methylmalate. 2-Methylmaleate + H2O <=> D-erythro-3-Methylmalate (R03898, EC 4.2.1.35). Catalysed by 3-isopropylmalate/(R)-2-methylmalate dehydratase large subunit: leuC; 3-isopropylmalate/(R)-2-methylmalate dehydratase small subunit: leuD.
4) D-erythro-3-Methylmalate => 2-Oxobutanoate. 2-Oxobutanoate + CO2 + NADH + H+ <=> D-erythro-3-Methylmalate + NAD+ (R00994, EC 1.1.1.85). Catalysed by 3-isopropylmalate dehydrogenase: GO499_14560, leuB.

## Further reactions
- L-Threonine => 2-Oxobutanoate. L-Threonine <=> 2-Oxobutanoate + Ammonia (R00996, EC 4.3.1.19). Catalysed by threonine dehydratase: GO499_03975, eutB (GO499_04015), GO499_13730.
- L-Leucine <=> 4-Methyl-2-oxopentanoate. L-Leucine + 2-Oxoglutarate <=> 4-Methyl-2-oxopentanoate + L-Glutamate (R01090, EC 2.6.1.42). Catalysed by branched-chain amino acid aminotransferase: GO499_00600, GO499_13925, GO499_17790.

Name of this pathway: Valine, leucine and isoleucine biosynthesis - Algicella marina
KEGG pathway amaq00290
Class: Metabolism > Amino acid metabolism

## Modules complete in this genome
- Valine/isoleucine biosynthesis, pyruvate => valine / 2-oxobutanoate => isoleucine (M00019)
- Isoleucine biosynthesis, threonine => 2-oxobutanoate => isoleucine (M00570)
- Leucine biosynthesis, 2-oxoisovalerate => 2-oxoisocaproate (M00432)
